Regulon: LOC107777976 targets (part 7 of 7)
Species: Nicotiana tabacum
Database: PlantRegMap

Genes with the motif in their promoter, continued:
LOC107787148, LOC107781407, LOC107766230, LOC107765098, LOC107780661, LOC107806550, LOC107780308, LOC107776533, LOC107822084, LOC107808233, LOC107818154, LOC107770356, LOC107799338, LOC107775550, LOC107816075, LOC107795124, LOC107816049, LOC107805235, LOC107760601, LOC107779296, LOC107802728, LOC107831641, LOC107782894, LOC107784017, LOC107761028,
LOC107827999, LOC107802208, LOC107807325, LOC107793963, LOC107786426, LOC107806669, LOC107825118, LOC107805998, LOC107804960, LOC107820159, LOC107819726, LOC107784248, LOC107764396, LOC107786155, LOC107810461, LOC107815105, LOC107787531, LOC107805153, LOC107805339, LOC107829344, LOC107765577, LOC107817678, LOC107832367, LOC107801966, LOC107807979,
LOC107778986, LOC107776524, LOC107781177, LOC107778555, LOC107811605, LOC107815779, LOC107779449, LOC107781895, LOC107792023, LOC107770024, LOC107811076, LOC107798520, LOC107805796, LOC107781720, LOC107812954, LOC107793548, LOC107793716, LOC107765994, LOC107804185, LOC107768808, LOC107825756, LOC107823704, LOC107807228, LOC107762270, LOC107806055,
LOC107812580, LOC107783503, LOC107806901, LOC107802277, LOC107788004, LOC107788136, LOC107797586, LOC107801577, LOC107789607, LOC107830241, LOC107827521, LOC107797462, LOC107811427, LOC107812380, LOC107779601, LOC107804800, LOC107795888, LOC107808555, LOC107825180, LOC107828162, LOC107822325, LOC107807341, LOC107802801, LOC107767504, LOC107813774,
LOC107788998, LOC107775750, LOC107768866, LOC107775648, LOC107798565, LOC107800845, LOC107796014, LOC107775822, LOC107784925, LOC107773857, LOC107772444, LOC107759919, LOC107801634, LOC107787059, LOC107794375, LOC107813331, LOC107774578, LOC107809814, LOC107823564, LOC107785462, LOC107788347, LOC107811020, LOC107779199, LOC107815863, LOC107830644,
LOC107759010, LOC107825645, LOC107785521, LOC107769847, LOC107792450, LOC107777002, LOC107814227, LOC107770246, LOC107778616, LOC107781079, LOC107766295, LOC107806478, LOC107795889, LOC107807653, LOC107764189, LOC107818169, LOC107766449, LOC107816503, LOC107805990, LOC107818509, TRNAR-UCG, LOC107786090, LOC107785423, LOC107787893, LOC107817237,
LOC107765478, LOC107831244, LOC107813251, LOC107797382, LOC107793258, LOC107807817, LOC107794688, LOC107793867, LOC107823449, cox2, LOC107768172, LOC107769216, LOC107762708, LOC107789959, LOC107812377, LOC107779878, LOC107785109, LOC107783055, LOC107803243, LOC107763183, LOC107818451, LOC107795565, LOC107785479, LOC107795556, LOC107780606,
LOC107822746, LOC107764477, LOC107776322, LOC107780271, LOC107830375, LOC107770111, LOC107765778, LOC107808564, LOC107816399, LOC107759349, LOC107812320, LOC107828080, LOC107828593, LOC107814166, LOC107784214, LOC107781181, LOC107811959, LOC107767015, LOC107775075, LOC107815271, LOC107821897, LOC107831825, trnQ(uug), LOC107797693, LOC107769211,
LOC107795919, LOC107779451, LOC107813775, LOC107813960, LOC107787248, LOC107803785, LOC107771143, LOC107764856, LOC107816412, LOC107768196, LOC107765044, LOC107798134, LOC107760689, LOC107766133, LOC107789901, LOC107783931, LOC107819890, LOC107792974, LOC107781197, LOC107759074, LOC107812282, LOC107828407, LOC107767634, LOC107810295, LOC107813676,
LOC107797079, LOC107820067, LOC107795638, LOC107811809, LOC107829659, LOC107824943, LOC107778398, LOC107794644, LOC107787611, LOC107821482, LOC107807267, LOC107769307, LOC107790159, LOC107815675, LOC107782523, LOC107805435, LOC107794441, LOC107820151, LOC107789174, trnE(uuc), LOC107796239, LOC107794085, LOC107832604, LOC107806893, LOC107760449,
LOC107796708, LOC107759483, LOC107758923, LOC107789094, LOC107790529, LOC107785606, LOC107831829, LOC107769221, LOC107764662, LOC107821081, LOC107814488, LOC107773718, LOC107821078, LOC107805850, LOC107800375, LOC107814621, LOC107786758, LOC107828121, LOC107814885, LOC107769596, LOC107768571, LOC107820592, LOC107792683, LOC107789612, LOC107769638,
LOC107815229, LOC107765915, LOC107786578, LOC107768118, LOC107779757, LOC107761250, LOC107773281, LOC107767339, LOC107824732, LOC107804572, LOC107778745, LOC107821432, LOC107795917, LOC107765168, LOC107769314, LOC107781142, LOC107779546, LOC107818042, LOC107828587, LOC107789623, LOC107796172, LOC107784864, LOC107802319, LOC107822165, LOC107775097,
LOC107814765, LOC107815966, LOC107820085, LOC107825572, LOC107826204, LOC107808587, LOC107804908, LOC107770634, LOC107804641, LOC107769131, LOC107820132, LOC107778923, LOC107762190, LOC107777341, LOC107762453, LOC107829225, LOC107820811, LOC107767964, LOC107824813, LOC107823839, LOC107767513, LOC107804287, LOC107828652, LOC107781801, LOC107797069,
LOC107783389, LOC107816871, LOC107813155, LOC107803212, LOC107822309, LOC107792652, LOC107783240, LOC107791539, LOC107781876, LOC107804629, LOC107820570, LOC107760676, LOC107807222, LOC107808522, LOC107799139, LOC107831368, LOC107826142, LOC107785777, LOC107764459, LOC107770161, LOC107825618, LOC107780593, LOC107824957, LOC107800738, LOC107813018,
LOC107826521, LOC107792394, LOC107783120, LOC107808472, LOC107760817, LOC107781994, LOC107814387, LOC107826431, LOC107763012, LOC107777697, LOC107810996, LOC107771690, orf237, LOC107820310, LOC107808956, LOC107792698, LOC107820471, LOC107759378, LOC107789003, LOC107767826, LOC107762241, LOC107777325, LOC107816592, LOC107801472, LOC107798027,
LOC107785684, LOC107802631, LOC107758980, LOC107784592, LOC107774480, LOC107815453, LOC107814537, LOC107808883, LOC107786069, LOC107819717, LOC107774260, LOC107796393, LOC107832379, LOC107766260, LOC107820456, LOC107816483, LOC107780221, LOC107804055, LOC107817973, LOC107807147, LOC107794356, LOC107812018, LOC107809990, LOC107782008, LOC107774463,
LOC107779001, LOC107816174, LOC107812808, LOC107768654, LOC107761075, LOC107780437, LOC107814175, LOC107790784, LOC107782145, LOC107793552, LOC107820196, LOC107814879, LOC107828996, LOC107793049, LOC107832552, LOC107792686, LOC107824699, LOC107769621, LOC107810290, LOC107805749, LOC107830024, LOC107761317, LOC107799420, LOC107759775, LOC107764818,
LOC107785342, LOC107803062, LOC107766883, LOC107819599, LOC107772481, LOC107791048, LOC107826474, LOC107815788, LOC107819365, LOC107809897, LOC107766337, LOC107769637, LOC107819927, LOC107822193, LOC107829914, LOC107763979, LOC107804452, LOC107800673, LOC107808796, LOC107778545, LOC107776509, LOC107765559, LOC107819206, LOC107797535, LOC107780598,
LOC107802311, LOC107759207, LOC107825560, LOC107784777, LOC107804690, LOC107828222, LOC107791923, LOC107818466, LOC107772260, LOC107776568, LOC107825952, orf190, LOC107765123, LOC107763312, LOC107779267, LOC107795852, LOC107789697, LOC107786528, LOC107785062, LOC107825967, LOC107775844, LOC107803085, LOC107812090, LOC107777488, LOC107776098,
LOC107806566, LOC107765094, TRNAA-UGC, LOC107782374, LOC107801492, LOC107822939, LOC107787497, LOC107828968, LOC107770835, LOC107790042, LOC107816977, LOC107771126, LOC107829270, LOC107818754, LOC107813987, LOC107804331, LOC107783504, LOC107773823, LOC107811011, LOC107819018, LOC107791180, LOC107769988, LOC107778716, LOC107809460, LOC107787242,
LOC107818643, LOC107803904, LOC107817987, LOC107825133, LOC107813876, LOC107816571, LOC107802922, LOC107813161, LOC107765570, LOC107765768, LOC107770199, LOC107821118, LOC107820441, LOC107815435, LOC107803830, LOC107806584, LOC107788189, LOC107800423, LOC107817388, LOC107762491, LOC107825153, LOC107801182, LOC107801224, LOC107777647, LOC107809994,
LOC107829409, LOC107831154, LOC107780196, LOC107785082, LOC107766821, LOC107818773, LOC107818434, LOC107824439, LOC107824988, LOC107831608, LOC107791407, LOC107832499, LOC107759091, LOC107763616, LOC107808272, LOC107832078, LOC107831876, LOC107797193, LOC107759092, LOC107761671, LOC107777240, LOC107782554, LOC107807971, LOC107809928, LOC107797843,
LOC107794213, LOC107762380, LOC107808619, LOC107794206, LOC107765714, LOC107815444, LOC107762537, LOC107826745, LOC107805441, LOC107824384, LOC107770669, LOC107824217, LOC107798910, LOC107816097, LOC107803792, LOC107814622, LOC107829268, LOC107784832, LOC107831029, LOC107781755, LOC107809181, LOC107775749, LOC107793934, LOC107824808, LOC107824516,
LOC107797037, LOC107806746, LOC107781800, LOC107769756, LOC107801051, LOC107801327, LOC107795717, LOC107786371, LOC107783488, LOC107785242, LOC107779980, LOC107815901, LOC107821094, LOC107792863, LOC107788448, LOC107806402, LOC107761635, LOC107789158, LOC107795913, LOC107795379, LOC107784275, LOC107771228, LOC107798263, LOC107793809, LOC107802732,
LOC107805008, LOC107831541, LOC107775556, LOC107827285, LOC107762266, LOC107816155, LOC107765387, LOC107783927, LOC107811819, LOC107787030, LOC107808229, LOC107808135, LOC107809472, LOC107772513, LOC107822455, LOC107800146, LOC107825177, LOC107788896, LOC107793181, LOC107788574, LOC107761359, LOC107787679, LOC107761167, LOC107806305, LOC107827933,
LOC107806987, LOC107815454, LOC107792904, LOC107826918, LOC107822785, LOC107771413, LOC107793819, LOC107803348, LOC107826052, LOC107779861, LOC107783131, LOC107824134, LOC107802318, LOC107770096, LOC107768821, LOC107765496, LOC107816757, LOC107780739, LOC107805065, LOC107780783, LOC107818583, LOC107779552, LOC107825810, LOC107802356, LOC107805240,
LOC107809540, LOC107828128, LOC107761406, LOC107807874, LOC107810079, LOC107799114, LOC107797166, LOC107791369, LOC107778299, LOC107784108, LOC107785363, LOC107805121, LOC107802740, LOC107771590, LOC107763020, LOC107829661, LOC107760641, LOC107819084, LOC107768142, LOC107796431, LOC107784453, LOC107774685, LOC107778174, LOC107761760, LOC107792582,
LOC107813903, LOC107792409, LOC107792912, LOC107829690, LOC107787884, LOC107829731, LOC107817216, LOC107796394, LOC107810002, LOC107776682, LOC107827077, LOC107780274, LOC107812403, LOC107770524, LOC107803084, LOC107807117, LOC107821377, LOC107785012, LOC107796949, LOC107823745, LOC107818383, LOC107805001, LOC107821530, LOC107800348, LOC107818064,
LOC107813684, LOC107791973, LOC107774550, LOC107806908, LOC107787020, LOC107786314, LOC107820829, LOC107805362, LOC107815759, LOC107763553, LOC107821853, LOC107779889, LOC107788805, LOC107819427, LOC107812598, LOC107787495, LOC107802504, LOC107784078, LOC107823521, LOC107781987, LOC107759065, LOC107824389, LOC107775665, LOC107798539, LOC107784856,
LOC107802166, LOC107820786, LOC107830110, LOC107799206, LOC107780689, LOC107762203, LOC107764527, LOC107819680, LOC107811033, LOC107792811, LOC107831383, LOC107816147, LOC107765524, LOC107815704, LOC107830159, LOC107775430, LOC107759108, LOC107811862, LOC107814215, LOC107804547, LOC107770803, LOC107815954, LOC107780951, LOC107791551, LOC107801235,
LOC107813386, LOC107765425, LOC107792511, LOC107809985, LOC107829833, LOC107813756, LOC107772763, LOC107803634, LOC107775496, LOC107811609, LOC107793691, LOC107827341, LOC107770348, LOC107819922, LOC107765201, LOC107785065, LOC107825104, LOC107797417, LOC107780232, LOC107798486, LOC107767539, LOC107787415, LOC107809737, LOC107792920, LOC107760588,
LOC107767853, LOC107815733, LOC107819518, LOC107820921, LOC107798908, LOC107769444, LOC107796120, LOC107808556, LOC107775090, LOC107777966, LOC107832096, LOC107794278, LOC107810028, LOC107782829, LOC107814421, LOC107797255, LOC107804400, LOC107827826, LOC107828595, LOC107813426, LOC107812445, LOC107817011, LOC107799300, LOC107761128, LOC107814572,
LOC107816068, LOC107770143, LOC107778305, LOC107787336, LOC107827115, LOC107768252, LOC107767982, LOC107783693, LOC107773840, LOC107823134, LOC107761730, LOC107772080, LOC107819174, LOC107760491, LOC107791081, LOC107772465, LOC107777059, LOC107815282, LOC107791159, LOC107777054, LOC107772102, LOC107779619, LOC107797565, LOC107777443, LOC107806147,
LOC107821914, LOC107788934, LOC107766763, LOC107767914, LOC107818859, LOC107794768, LOC107800869, LOC107814130, LOC107792755, LOC107827806, LOC107779399, LOC107828287, LOC107776331, LOC107818988, LOC107760298, LOC107810803, LOC107772774, TRNAV-CAC, LOC107801087, LOC107781261, LOC107775766, LOC107790101, LOC107790518, LOC107775315, LOC107807558,
LOC107798517, LOC107798712, LOC107828780, LOC107807369, LOC107828824, LOC107769571, LOC107831792, LOC107779424, LOC107822640, LOC107821854, LOC107792953, LOC107823570, LOC107812041, LOC107763196, LOC107823974, LOC107758906, LOC107775993, LOC107824206, LOC107821220, LOC107815189, LOC107816674, LOC107796267, LOC107823309, LOC107826343, LOC107817624,
LOC107823672, LOC107790881, LOC107778456, LOC107775313, LOC107774569, LOC107769040, LOC107794109, LOC107781742, LOC107791506, LOC107769864, LOC107817672, LOC107788152, LOC107821588, LOC107767623, LOC107774832, LOC107779647, LOC107794332, LOC107825451, LOC107783290, LOC107811797, LOC107802253, LOC107813958, LOC107819443, LOC107825501, LOC107780727,
LOC107812484, LOC107766365, LOC107799850, LOC107814542, LOC107797686, LOC107775958, LOC107818526, LOC107805717, LOC107832135, LOC107767181, LOC107761847, LOC107802422, LOC107827142, LOC107796900, LOC107784410, LOC107824796, LOC107790999, LOC107814574, LOC107805759, LOC107830118, LOC107828022, LOC107781613, LOC107789792, LOC107822517, LOC107831357,
LOC107788571, LOC107804909, LOC107772363, LOC107779753, LOC107804567, LOC107808669, LOC107807223, LOC107816798, LOC107827136, LOC107787648, LOC107760454, LOC107793436, LOC107797315, LOC107792408, LOC107765109, LOC107775370, LOC107823734, LOC107780562, LOC107779150, LOC107829252, LOC107829750, LOC107783841, LOC107791493, LOC107785909, LOC107778559,
LOC107763401, LOC107801878, LOC107799867, LOC107758996, LOC107818188, LOC107787657, LOC107762564, LOC107799658, LOC107821051, LOC107805453, LOC107805258, LOC107812203, LOC107815224, LOC107805915, LOC107770381, LOC107777545, LOC107832050, LOC107763080, LOC107817438, LOC107812206, LOC107768590, LOC107760136, LOC107795059, LOC107832053, LOC107773757,
LOC107819654, LOC107809789, LOC107787060, LOC107775755, LOC107761665, LOC107782520, LOC107785930, LOC107825795, LOC107765618, LOC107807179, LOC107760447, LOC107759012, LOC107769302, LOC107808513, LOC107804837, LOC107818295, LOC107776465, LOC107792138, LOC107778907, LOC107823933, LOC107782055, LOC107807262, LOC107762212, LOC107813481, LOC107811683,
LOC107779036, LOC107810489, LOC107829668, LOC107831646, LOC107795475, LOC107771734, LOC107832058, LOC107811394, LOC107811824, LOC107800202, LOC107832121, LOC107796567, LOC107822195, LOC107821954, LOC107790341, LOC107766331, LOC107776008, LOC107805068, LOC107772001, LOC107760872, LOC107802997, LOC107798944, LOC107820889, LOC107788090, LOC107817380,
LOC107819096, LOC107771518, LOC107792979, LOC107823846, LOC107775935, LOC107813514, LOC107776749, LOC107779275, LOC107801048, LOC107793520, LOC107762039, LOC107775502, LOC107790838, LOC107826362, LOC107780949, LOC107790825, LOC107772178, LOC107803812, LOC107814585, LOC107798382, LOC107818623, LOC107787373, LOC107772379, LOC107830523, LOC107797757,
LOC107775418, LOC107763899, LOC107763241, LOC107811820, LOC107826016, LOC107803868, LOC107785123, LOC107773009, LOC107806020, LOC107800273, LOC107803409, LOC107781329, LOC107773921, LOC107814749, LOC107784778, LOC107770737, LOC107790862, LOC107786860, LOC107815939, LOC107780996, LOC107823008, LOC107763283, LOC107794921, LOC107831212, LOC107822018,
LOC107799238, LOC107804526, LOC107830888, LOC107824528, LOC107818437, LOC107797011, LOC107796533, LOC107829079, LOC107784964, LOC107829951, LOC107819952, LOC107798599, LOC107772110, LOC107814256, LOC107797667, LOC107808299, LOC107819152, LOC107811185, LOC107770458, LOC107765292, LOC107764057, LOC107777733, LOC107820619, LOC107766970, LOC107762019,
LOC107824203, LOC107763669, LOC107800181, LOC107780469, LOC107820476, LOC107784500, LOC107792256, LOC107795273, LOC107797728, LOC107768418, LOC107814415, LOC107802467, LOC107762398, LOC107825898, LOC107824915, LOC107822891, LOC107803948, LOC107760963, LOC107766489, LOC107826653, LOC107760721, LOC107780888, LOC107794220, LOC107827923, LOC107822388,
LOC107795190, LOC107779151, LOC107782119, LOC107816686, LOC107787552, LOC107798303, LOC107797681, LOC107797654, LOC107794462, LOC107822078, LOC107804854, LOC107815223, LOC107806712, LOC107804136, LOC107813685, LOC107829488, LOC107796354, LOC107803974, LOC107813677, LOC107824328, LOC107831803, LOC107808238, LOC107772349, LOC107819251, LOC107765316,
LOC107776431, LOC107797927, LOC107791596, LOC107770597, LOC107812844, LOC107819876, LOC107763176, LOC107781920, LOC107809667, LOC107809640, LOC107812167, LOC107777140, LOC107811791, LOC107814860, LOC107783879, LOC107819458, LOC107824111, LOC107764156, LOC107830458, LOC107760788, LOC107769295, LOC107767756, LOC107765230, LOC107789729, LOC107781044,
LOC107823737, LOC107780345, LOC107831192, LOC107794617, LOC107812698, LOC107814340, LOC107775221, LOC107763653, LOC107782740, LOC107788598, LOC107813710, LOC107770103, LOC107803234, cox3, LOC107798846, LOC107800636, LOC107823662, LOC107799347, LOC107812456, LOC107783974, LOC107775216, LOC107799171, LOC107807175, LOC107766863, LOC107796266,
LOC107791542, LOC107802298, LOC107804739, LOC107814066, LOC107812125, LOC107759935, LOC107820938, LOC107798333, LOC107774423, LOC107805881, LOC107808709, LOC107821857, LOC107792368, LOC107783382, LOC107766784, LOC107766076, LOC107771488, LOC107780983, LOC107827542, LOC107825463, LOC107793961, LOC107832687, LOC107810724, LOC107770328, LOC107796638,
LOC107809381, LOC107767515, LOC107826463, LOC107832829, LOC107824769, LOC107827753, LOC107815089, LOC107795321, LOC107772442, LOC107759969, LOC107787527, LOC107831522, trnY(gua), LOC107783176, LOC107771530, LOC107806899, LOC107764483, LOC107825887, LOC107761725, LOC107790415, LOC107771637, LOC107786063, LOC107775975, LOC107782806, LOC107759361,
LOC107760824, LOC107782753, LOC107761785, LOC107789512, LOC107789025, LOC107764231, LOC107797629, LOC107815535, LOC107800966, LOC107805233, LOC107812869, LOC107771502, LOC107824849, LOC107789270, LOC107762798, LOC107780405, LOC107804513, LOC107820831, orf101b, LOC107795673, LOC107800715, LOC107798659, LOC107810691, LOC107801199, LOC107808520,
LOC107775357, LOC107791395, LOC107777593, LOC107780651, LOC107763477, LOC107805558, LOC107827948, LOC107821516, LOC107807329, LOC107804183, LOC107778096, LOC107816646, LOC107783984, LOC107809889, LOC107778912, LOC107781117, LOC107812151, LOC107817409, LOC107761935, LOC107796442, LOC107826623, LOC107829806, LOC107817635, LOC107770730, LOC107761626,
LOC107798715, LOC107792421, LOC107815081, LOC107762902, LOC107778475, LOC107795249, LOC107762450, LOC107776562, LOC107774407, LOC107783653, LOC107786656, LOC107790857, LOC107783171, LOC107802091, LOC107817690, LOC107796982, LOC107809113, LOC107820114, LOC107810352, LOC107768223, LOC107790791, LOC107813266, LOC107760895, LOC107800215, LOC107795470,
LOC107761013, LOC107779190, LOC107759288, LOC107775457, LOC107801455, LOC107795404, LOC107828117, LOC107810243, LOC107823458, LOC107766135, LOC107825608, LOC107829557, LOC107787290, LOC107799991, LOC107815428, LOC107802010, LOC107803171, LOC107774938, LOC107813886, LOC107791384, LOC107786234, LOC107809115, LOC107776830, LOC107785449, LOC107788853,
LOC107827456, LOC107803976, LOC107769708, LOC107775244, LOC107807572, LOC107775452, LOC107817172, LOC107784233, LOC107791001, LOC107771373, LOC107780957, LOC107760453, LOC107782158, LOC107778666, LOC107780804, LOC107781169, LOC107810855, LOC107812558, LOC107788885, LOC107813182, LOC107826658, LOC107772981, LOC107770996, LOC107811682, LOC107824889,
LOC107829185, LOC107826368, LOC107795811, LOC107770600, LOC107831927, LOC107768369, LOC107813689, LOC107778959, LOC107814278, LOC107803751, LOC107762639, LOC107765686, LOC107820325, LOC107799071, LOC107820493, LOC107800338, LOC107817069, LOC107769220, LOC107831702, LOC107828970, LOC107794902, LOC107807034, LOC107805005, LOC107820256, LOC107816428,
LOC107787443, LOC107759678, LOC107821988, LOC107765257, LOC107809042, LOC107763962, LOC107776471, LOC107791463, LOC107789235, LOC107762939, LOC107786511, LOC107760410, LOC107800604, LOC107816405, LOC107767245, LOC107766399, LOC107787034, LOC107780882, LOC107786564, LOC107818085, LOC107799459, LOC107768598, LOC107827713, LOC107777393, LOC107814795,
LOC107820898, LOC107766332, LOC107830643, LOC107765673, LOC107784028, LOC107782435, LOC107803433, LOC107766322, LOC107806005, LOC107832267, LOC107832607, LOC107806691, LOC107809726, LOC107759670, LOC107789756, LOC107768489, LOC107827286, LOC107786931, LOC107803461, LOC107780713, LOC107769215, LOC107802552, LOC107830080, LOC107790799, LOC107802007,
LOC107815262, LOC107826272, LOC107761577, LOC107786856, LOC107764309, LOC107785299, LOC107801655, LOC107788171, LOC107832850, LOC107796818, LOC107775410, LOC107777365, LOC107793899, LOC107819034, LOC107806906, LOC107806100, LOC107772870, LOC107790157, LOC107784115, LOC107778064, LOC107827453, LOC107778126, LOC107785557, LOC107790889, LOC107784649,
LOC107830312, LOC107803270, LOC107789388, LOC107808096, LOC107808501, LOC107828626, LOC107821348, LOC107792411, LOC107764722, LOC107784523, LOC107811848, LOC107768667, LOC107767717, LOC107804398, LOC107812666, LOC107764599, LOC107789696, LOC107767300, LOC107787982, LOC107759502, LOC107792928, LOC107820369, LOC107789439, LOC107763059, LOC107828998,
LOC107814700, LOC107789425, LOC107770113, LOC107809345, LOC107770006, LOC107807807, LOC107801080, LOC107821842, LOC107806471, LOC107819687, LOC107827615, LOC107796731, LOC107794989, LOC107767288, LOC107766302, LOC107786978, LOC107788494, LOC107793677, LOC107765972, LOC107770553, LOC107776870, LOC107824816, LOC107788036, LOC107830339, LOC107770412,
LOC107818401, LOC107796243, LOC107776861, LOC107796833, LOC107801926, LOC107773904, LOC107820835, LOC107831657, LOC107832592, LOC107808161, LOC107806634, LOC107775924, LOC107791827, LOC107784291, LOC107790262, LOC107766460, LOC107763875, LOC107814110, TRNAS-AGA, LOC107800531, LOC107806590, LOC107777762, LOC107804157, LOC107795617, LOC107816927,
LOC107793170, LOC107807162, TRNAM-CAU, LOC107783639, LOC107790554, LOC107807168, LOC107828578, LOC107816485, LOC107799742, LOC107805791, LOC107806042, LOC107785719, LOC107804967, LOC107773679, LOC107814789, LOC107778366, LOC107805097, LOC107819578, LOC107831930, LOC107768734, LOC107821616, LOC107809659, LOC107827998, LOC107778634, LOC107780010,
LOC107764276, LOC107783053, LOC107775595, LOC107802157, LOC107804781, LOC107826239, LOC107762951, LOC107804862, LOC107775929, LOC107793818, LOC107764726, LOC107770797, LOC107801612, LOC107796059, LOC107768720, LOC107782769, LOC107813139, LOC107780392, LOC107825625, LOC107789312, LOC107779897, LOC107805145, LOC107808795, LOC107774838, LOC107806289,
LOC107815099, LOC107807747, LOC107792552, LOC107781244, LOC107774996, LOC107789945, LOC107821132, LOC107787453, LOC107761357, LOC107783019, LOC107827895, LOC107790064, LOC107793019, LOC107809491, LOC107828425, LOC107788996, LOC107794948, LOC107820739, LOC107804532, LOC107806065, LOC107760942, LOC107802913, LOC107788569, LOC107804393, LOC107766762,
LOC107780616, LOC107759171, LOC107775178, LOC107761144, LOC107805028, LOC107791682, LOC107760738, LOC107802278, LOC107825308, LOC107779238, LOC107781908, LOC107769608, LOC107831590, LOC107803329, LOC107831422, LOC107807216, LOC107773584, LOC107814444, LOC107767589, LOC107793103, LOC107813975, LOC107810120, LOC107783787, LOC107795052, LOC107810500,
LOC107805634, LOC107801915, LOC107831826, LOC107805122, LOC107811423, LOC107812903, LOC107831114, LOC107810737, LOC107799565, LOC107773863, LOC107800208, LOC107784405, LOC107822481, LOC107819932, LOC107798402, LOC107809423, LOC107801820, LOC107779823, LOC107791880, LOC107767958, LOC107832841, LOC107812057, LOC107808350, LOC107783233, LOC107777141,
LOC107770558, LOC107776350, LOC107807242, LOC107809227, LOC107775833, LOC107792336, LOC107800644, LOC107779436, LOC107815218, LOC107793933, LOC107795647, LOC107767265, LOC107774816, LOC107802786, LOC107776480, LOC107775868, LOC107832482, LOC107822220, LOC107806758, LOC107820288, LOC107777081, LOC107769890, LOC107807108, LOC107766115, LOC107812694,
LOC107822826, LOC107820587, LOC107815116, LOC107820855, LOC107832500, LOC107783134, LOC107823824, LOC107829318, LOC107779333, LOC107788052, LOC107803216, LOC107759021, LOC107767995, LOC107796924, LOC107761657, LOC107827628, LOC107763800, LOC107830099, LOC107799249, LOC107768464, LOC107802162, LOC107806855, LOC107771829, LOC107808906, LOC107761938,
LOC107829783, LOC107819571, LOC107797541, LOC107806420, LOC107792195, LOC107826194, LOC107764597, LOC107796033, LOC107817807, LOC107819545, LOC107825116, LOC107805646, LOC107778501, LOC107808735, LOC107778165, LOC107812671, LOC107811326, LOC107777844, LOC107783976, LOC107795598, LOC107825817, LOC107769722, LOC107773667, LOC107806591, LOC107786452,
LOC107796499, LOC107791979, LOC107759880, LOC107781835, LOC107785611, LOC107764040, LOC107759609, LOC107780984, LOC107796931, LOC107818580, LOC107794031, LOC107822105, LOC107792418, LOC107813844, LOC107785894, LOC107762975, LOC107812257, LOC107787006, LOC107775446, LOC107800151, LOC107829835, LOC107775800, LOC107812644, LOC107828797, LOC107797694,
LOC107760861, LOC107778210, LOC107816550, LOC107811807, LOC107809291, LOC107772530, LOC107832749, LOC107805427
